Organism: Physcomitrium patens
Source: MapMan bin assignment (PLAZA 5.0)

Genes assigned to this bin (1):
- LOC112293135 (deoxyuridine 5'-triphosphate nucleotidohydrolase)

MapMan bin: Nucleotide metabolism > deoxynucleotides > catabolism > deoxyuridine triphosphatase (DUT)
Identifier: 6.3.3.2
Parent bin: Nucleotide metabolism > deoxynucleotides > catabolism
